Fatty acid biosynthesis in Taibaiella chishuiensis

Class: Lipid metabolism. Proteins placed by automatic annotation (unreviewed entries).

Member: beta-ketoacyl-[acyl-carrier-protein] synthase III (EC 2.3.1.180). Genes: fabH (B0I18_101695, A0A2P8DBF1)
  malonyl-[ACP] + acetyl-CoA + H(+) = 3-oxobutanoyl-[ACP] + CO2 + CoA [RHEA:12080]
Member: 3-oxoacyl-[acyl-carrier-protein] reductase (EC 1.1.1.100). Genes: B0I18_101694 (A0A2P8DBD8)
  a (3R)-hydroxyacyl-[ACP] + NADP(+) = a 3-oxoacyl-[ACP] + NADPH + H(+) [RHEA:17397]
Member: beta-ketoacyl-[acyl-carrier-protein] synthase I (EC 2.3.1.41); beta-ketoacyl-[acyl-carrier-protein] synthase II (EC 2.3.1.179). Genes: B0I18_1037 (A0A2P8D5E4), B0I18_101279 (A0A2P8DA79)
  a fatty acyl-[ACP] + malonyl-[ACP] + H(+) = a 3-oxoacyl-[ACP] + holo-[ACP] + CO2 [RHEA:22836]
  (9Z)-hexadecenoyl-[ACP] + malonyl-[ACP] + H(+) = 3-oxo-(11Z)-octadecenoyl-[ACP] + holo-[ACP] + CO2 [RHEA:55040]
Other members. Genes: B0I18_11557 (A0A2P8CT70), acpP (B0I18_104238, A0A2P8D4K6), acpP (B0I18_101278, A0A2P8DAB1)
